Pathway: ABC transporters - Vreelandella sp. SM1641
KEGG pathway vrs02010
Organism: Vreelandella sp. SM1641 (Prokaryotes > Bacteria > other Gammaproteobacteria > Vreelandella)
Derived from the reference map by orthology, which does not show that the pathway is active here.
Class: Environmental Information Processing > Membrane transport

Interactions and regulation (reference wiring, genes placed by orthology):
* Key: -> activation, -| inhibition, => induced expression, =| repressed expression, --- binding, -+- dissociation, ..> indirect effect, -/- lost interaction, ... state change.
* Sulfate/Thiosulfate is linked to the complex of V8F66_07310 [cysA] + cysW + cysT + cysP (relation type not given)
* Orthophosphate is linked to the complex of pstB + pstA + pstC/V8F66_21395 [pstC] + V8F66_13275 [pstS]/V8F66_21390 [pstS] (relation type not given)
* Tungstate is linked to the complex of V8F66_07810 [tupC] + V8F66_07815 [tupB] + V8F66_07805 [tupA] (relation type not given)
* L-Lysine/L-Arginine/L-Ornithine is linked to V8F66_13895 [hisP] (relation type not given)
* L-Glutamine is linked to the complex of V8F66_21895 [glnP] + V8F66_21900 [glnH] (relation type not given)
* Orthophosphoric monoester is linked to the complex of phnC + phnE + phnD (relation type not given)
* L-Histidine is linked to V8F66_13895 [hisP] (relation type not given)
* Capsular polysaccharide is linked to the complex of V8F66_06845 [kpsM] + V8F66_06865 [kpsT] + V8F66_06850 [kpsE] (relation type not given)
* Alkanesulfonate is linked to V8F66_19165 [ssuB] (relation type not given)
* 4-Amino-5-hydroxymethyl-2-methylpyrimidine/N-Formyl-4-amino-5-aminomethyl-2-methylpyrimidine is linked to V8F66_11100 [thiY] (relation type not given)
* Fe3+ is linked to the complex of V8F66_17080 [afuC]/V8F66_18140 [afuC]/V8F66_19090 [afuC] + V8F66_17075 [afuB]/V8F66_18135 [afuB]/V8F66_19085 [afuB] + V8F66_17085 [afuA]/V8F66_18130 [afuA]/V8F66_19095 [afuA] (relation type not given)
* Molybdate is linked to the complex of modF + modC/V8F66_16255 [modC] + modB + modA (relation type not given)
* L-Cystine is linked to V8F66_18500 [tcyB] (relation type not given)
* L-Amino acid is linked to the complex of V8F66_20270 [aapP] + V8F66_20265 [aapM] + V8F66_20260 [aapQ] + V8F66_20255 [aapJ] (relation type not given)
* Lipoprotein is linked to the complex of V8F66_08525 [lolD] + V8F66_08520 [lolC_E_F] (relation type not given)
* Putrescine is linked to the complex of V8F66_13430 [potI] + potA + V8F66_13445 [potF] + V8F66_13435 [potH] (relation type not given)
* L-Arginine/L-Ornithine is linked to the complex of V8F66_13900 [aotQ] + V8F66_13905 [aotM] + V8F66_13910 [aotJ] (relation type not given)
* Lipopolysaccharide is linked to the complex of lptB + lptG + lptF (relation type not given)
* Heme is linked to the complex of ccmA + ccmB + V8F66_03710 [ccmC] (relation type not given)
* Maltose/Maltodextrin is linked to ugpC/V8F66_06020 [msmX] (relation type not given)
* Betaine/Choline/L-Proline is linked to the complex of V8F66_15585 [proV] + V8F66_15590 [proW] + V8F66_01240 [proX] group (V8F66_01240 [proX], V8F66_07165 [proX], V8F66_09515 [proX], V8F66_13840 [proX], V8F66_15595 [proX]) (relation type not given)
* Betaine/Choline/L-Proline is linked to the complex of V8F66_11340 [opuA] + V8F66_11335 [opuBD]/V8F66_11345 [opuBD] + V8F66_11350 [opuC] (relation type not given)
* Galactose oligosaccharide/Cyclomaltodextrin/Maltodextrin is linked to ugpC/V8F66_06020 [msmX] (relation type not given)
* L-Valine/L-Leucine/L-Isoleucine is linked to the complex of V8F66_00630 [livF] group (V8F66_00630 [livF], V8F66_08950 [livF], V8F66_17385 [livF], V8F66_19770 [livF], V8F66_20675 [livF]) + V8F66_00635 [livG] group (V8F66_00635 [livG], V8F66_08945 [livG], V8F66_17380 [livG], V8F66_19775 [livG], V8F66_20680 [livG]) + V8F66_00620 [livM] group (V8F66_00620 [livM], V8F66_08965 [livM], V8F66_17375 [livM], V8F66_19780 [livM], V8F66_20685 [livM]) + V8F66_00625 [livH] group (V8F66_00625 [livH], V8F66_08960 [livH], V8F66_17370 [livH], V8F66_19785 [livH], V8F66_20690 [livH]) + V8F66_00615 [livK] group (V8F66_00615 [livK], V8F66_08955 [livK], V8F66_17365 [livK], V8F66_19790 [livK], V8F66_20695 [livK], V8F66_20805 [livK]) (relation type not given)
* Melibiose/Raffinose/Isomaltotriose is linked to the complex of V8F66_06020 [msmX] + V8F66_17760 [msmG] + V8F66_17775 [msmF] + V8F66_17780 [msmE] (relation type not given)
* Mannitol/D-Sorbitol is linked to the complex of ugpC/V8F66_06020 [msmX] + V8F66_05685 [smoG] + V8F66_05680 [smoF] + V8F66_05675 [smoE] (relation type not given)
* D-Methionine is linked to the complex of V8F66_11820 [metN] + V8F66_11825 [metI] + V8F66_11830 [metQ] (relation type not given)
* Urea is linked to the complex of urtE/V8F66_05960 [urtE] + urtD + urtC/V8F66_05965 [urtC] + urtB/V8F66_05970 [urtB] + urtA/V8F66_05975 [urtA] (relation type not given)
* Sucrose/Maltose/alpha,alpha-Trehalose is linked to V8F66_06020 [msmX] (relation type not given)
* alpha,alpha-Trehalose/Maltose is linked to ugpC (relation type not given)
* Cellobiose is linked to V8F66_06020 [msmX] (relation type not given)
* alpha-1,5-L-Arabinobiose/alpha-1,5-L-Arabinotriose/alpha-1,5-L-Arabinotetraose is linked to V8F66_06020 [msmX] (relation type not given)
* Chitobiose is linked to V8F66_06020 [msmX] (relation type not given)
* Fe(III)dicitrate is linked to V8F66_15080 [fecE] (relation type not given)
* Phospholipid is linked to the complex of V8F66_08280 [mlaF]/V8F66_11300 [mlaF] + mlaE/V8F66_11295 [mlaE] + V8F66_08295 [mlaC] + mlaD/V8F66_11305 [mlaD] + V8F66_08300 [mlaB] (relation type not given)
* Manganese is linked to V8F66_09720 [mntA] (relation type not given)
* Coelichelin/Fe-enterobactin is linked to the complex of V8F66_04190 [fagD]/V8F66_15540 [fagD] + V8F66_04185 [fepD]/V8F66_15535 [fepD] + V8F66_04175 [fepC]/V8F66_15525 [fepC] + V8F66_04180 [fepG]/V8F66_15530 [fepG] (relation type not given)
* Fe(III)hydroxamate is linked to the complex of V8F66_04545 [fhuD] group (V8F66_04545 [fhuD], V8F66_04575 [fhuD], V8F66_04630 [fhuD], V8F66_04690 [fhuD], V8F66_04725 [fhuD], V8F66_19860 [fhuD], V8F66_20355 [fhuD]) + fhuB + V8F66_04550 [fhuC] (relation type not given)
* D-Glucose/D-Mannose is linked to the complex of V8F66_06020 [msmX] + V8F66_06015 [gtsC] + V8F66_06010 [gtsB] + V8F66_06005 [gtsA] (relation type not given)
* Zinc cation is linked to the complex of V8F66_09170 [znuC] + V8F66_09165 [znuB] + V8F66_01390 [znuA]/V8F66_09175 [znuA] (relation type not given)
* Fe2+/Manganese is linked to V8F66_07345 [sitA] (relation type not given)
* Zinc cation/Manganese/Fe2+ is linked to the complex of V8F66_20000 [troB] + V8F66_20010 [troD] + V8F66_20005 [troC] + V8F66_19995 [troA] (relation type not given)
* AI-2/D-Ribose/D-Xylose is linked to V8F66_07070 [rbsB] (relation type not given)
* Xylitol is linked to V8F66_07075 [xltB]/V8F66_07080 [xltB] (relation type not given)
* sn-Glycerol 3-phosphate is linked to the complex of V8F66_01100 [ugpC]/V8F66_18035 [ugpC] + ugpE/V8F66_18050 [ugpE] + ugpA/V8F66_18045 [ugpA] + ugpB/V8F66_18040 [ugpB] (relation type not given)
* myo-Inositol is linked to V8F66_07085 [inositol transport system ATP-binding protein] (relation type not given)
* Glycerol is linked to the complex of V8F66_09490 [glpS] + V8F66_09475 [glpQ] + V8F66_09480 [glpP] + V8F66_09465 [glpV] + V8F66_09485 [glpT] (relation type not given)

Genes:
* cysP (V8F66_07325): (GenBank) thiosulfate ABC transporter substrate-binding protein CysP [K02048]
* cysT (V8F66_07320): (GenBank) sulfate ABC transporter permease subunit CysT [K02046]
* cysW (V8F66_07315): (GenBank) sulfate ABC transporter permease subunit CysW [K02047]
* V8F66_07310: TOBE-like domain-containing protein [K02045; EC 7.3.2.3]
* V8F66_07805: substrate-binding domain-containing protein [K05772]
* V8F66_07815: ABC transporter permease [K05773]
* V8F66_07810: ATP-binding cassette domain-containing protein [K06857; EC 7.3.2.6]
* V8F66_19165: ABC transporter ATP-binding protein [K15555; EC 7.6.2.14]
* V8F66_11100: ABC transporter substrate-binding protein [K15598]
* modA (V8F66_05390): (GenBank) molybdate ABC transporter substrate-binding protein [K02020]
* modA (V8F66_16265): (GenBank) molybdate ABC transporter substrate-binding protein [K02020]
* modB (V8F66_05385): (GenBank) molybdate ABC transporter permease subunit [K02018]
* modB (V8F66_16260): (GenBank) molybdate ABC transporter permease subunit [K02018]
* modC (V8F66_05380): (GenBank) molybdenum ABC transporter ATP-binding protein [K02017; EC 7.3.2.5]
* V8F66_16255: ABC transporter ATP-binding protein [K02017; EC 7.3.2.5]
* modF (V8F66_05305): (GenBank) molybdate ABC transporter ATP-binding protein ModF [K05776]
* V8F66_17085: Fe(3+) ABC transporter substrate-binding protein [K02012]
* V8F66_18130: ABC transporter substrate-binding protein [K02012]
* V8F66_19095: putative 2-aminoethylphosphonate ABC transporter substrate-binding protein [K02012]
* V8F66_17075: iron ABC transporter permease [K02011]
* V8F66_18135: iron ABC transporter permease [K02011]
* V8F66_19085: putative 2-aminoethylphosphonate ABC transporter permease subunit [K02011]
* V8F66_17080: ABC transporter ATP-binding protein [K02010; EC 7.2.2.7]
* V8F66_18140: ABC transporter ATP-binding protein [K02010; EC 7.2.2.7]
* V8F66_19090: putative 2-aminoethylphosphonate ABC transporter ATP-binding protein [K02010; EC 7.2.2.7]
* V8F66_13445: polyamine ABC transporter substrate-binding protein [K11073]
* V8F66_13430: ABC transporter permease subunit [K11074]
* V8F66_13435: ABC transporter permease subunit [K11075]
* potA (V8F66_13440): (GenBank) polyamine ABC transporter ATP-binding protein [K11076; EC 7.6.2.16]
* V8F66_01240: glycine betaine ABC transporter substrate-binding protein [K02002]
* V8F66_07165: ABC transporter substrate-binding protein [K02002]
* V8F66_09515: choline ABC transporter substrate-binding protein [K02002]
* V8F66_13840: ABC transporter substrate-binding protein [K02002]
* V8F66_15595: glycine betaine ABC transporter substrate-binding protein [K02002]
* V8F66_15590: proline/glycine betaine ABC transporter permease [K02001]
* V8F66_15585: glycine betaine/L-proline ABC transporter ATP-binding protein [K02000; EC 7.6.2.9]
* V8F66_11350: ABC transporter substrate-binding protein [K05845]
* V8F66_11335: ABC transporter permease [K05846]
* V8F66_11345: ABC transporter permease [K05846]
* V8F66_11340: ABC transporter ATP-binding protein [K05847; EC 7.6.2.9]
* ugpC (V8F66_05690): (GenBank) sn-glycerol-3-phosphate ABC transporter ATP-binding protein UgpC [K10111; EC 7.5.2.-]
* ugpC (V8F66_17750): (GenBank) sn-glycerol-3-phosphate ABC transporter ATP-binding protein UgpC [K10111; EC 7.5.2.-]
* V8F66_06020: ABC transporter ATP-binding protein [K10112; EC 7.5.2.-]
* V8F66_17780: extracellular solute-binding protein [K10117]
* V8F66_17775: sugar ABC transporter permease [K10118]
* V8F66_17760: carbohydrate ABC transporter permease [K10119]
* V8F66_05675: sugar ABC transporter substrate-binding protein [K10227]
* V8F66_05680: sugar ABC transporter permease [K10228]
* V8F66_05685: carbohydrate ABC transporter permease [K10229]
* V8F66_08295: ABC transporter substrate-binding protein [K07323]
* mlaD (V8F66_08290): (GenBank) outer membrane lipid asymmetry maintenance protein MlaD [K02067]
* V8F66_11305: MlaD family protein [K02067]
* mlaE (V8F66_08285): (GenBank) lipid asymmetry maintenance ABC transporter permease subunit MlaE [K02066]
* V8F66_11295: ABC transporter permease [K02066]
* V8F66_08300: STAS domain-containing protein [K07122]
* V8F66_08280: ATP-binding cassette domain-containing protein [K02065]
* V8F66_11300: ATP-binding cassette domain-containing protein [K02065]
* V8F66_06005: ABC transporter substrate-binding protein [K17315]
* V8F66_06010: sugar ABC transporter permease [K17316]
* V8F66_06015: carbohydrate ABC transporter permease [K17317]
* V8F66_07070: sugar ABC transporter substrate-binding protein [K10439]
* V8F66_07075: ABC transporter permease [K17206]
* V8F66_07080: ABC transporter permease [K17206]
* V8F66_07085: sugar ABC transporter ATP-binding protein [K17215]
* V8F66_09465: ABC transporter substrate-binding protein [K17321]
* V8F66_09480: sugar ABC transporter permease [K17322]
* V8F66_09475: carbohydrate ABC transporter permease [K17323]
* V8F66_09490: ABC transporter ATP-binding protein [K17324]
* V8F66_09485: ABC transporter ATP-binding protein [K17325]
* ugpB (V8F66_01115): (GenBank) sn-glycerol-3-phosphate ABC transporter substrate-binding protein UgpB [K05813]
* V8F66_18040: ABC transporter substrate-binding protein [K05813]
* ugpA (V8F66_01110): (GenBank) sn-glycerol-3-phosphate ABC transporter permease UgpA [K05814]
* V8F66_18045: sugar ABC transporter permease [K05814]
* ugpE (V8F66_01105): (GenBank) sn-glycerol-3-phosphate ABC transporter permease UgpE [K05815]
* V8F66_18050: carbohydrate ABC transporter permease [K05815]
* V8F66_01100: sn-glycerol-3-phosphate import ATP-binding protein UgpC [K05816; EC 7.6.2.10]
* V8F66_18035: ABC transporter ATP-binding protein [K05816; EC 7.6.2.10]
* V8F66_13275: PstS family phosphate ABC transporter substrate-binding protein [K02040]
* V8F66_21390: phosphate ABC transporter substrate-binding protein [K02040]
* pstC (V8F66_13270): (GenBank) phosphate ABC transporter permease subunit PstC [K02037]
* V8F66_21395: ABC transporter permease subunit [K02037]
* pstA (V8F66_13265): (GenBank) phosphate ABC transporter permease PstA [K02038]
* pstA (V8F66_21400): (GenBank) phosphate ABC transporter permease PstA [K02038]
* pstB (V8F66_13260): (GenBank) phosphate ABC transporter ATP-binding protein PstB [K02036; EC 7.3.2.1]
* pstB (V8F66_21405): (GenBank) phosphate ABC transporter ATP-binding protein PstB [K02036; EC 7.3.2.1]
* phnD (V8F66_01315): (GenBank) phosphate/phosphite/phosphonate ABC transporter substrate-binding protein [K02044]
* phnD (V8F66_14175): (GenBank) phosphate/phosphite/phosphonate ABC transporter substrate-binding protein [K02044]
* phnD (V8F66_20285): (GenBank) phosphate/phosphite/phosphonate ABC transporter substrate-binding protein [K02044]
* phnE (V8F66_01325): (GenBank) phosphonate ABC transporter, permease protein PhnE [K02042]
* phnE (V8F66_01330): (GenBank) phosphonate ABC transporter, permease protein PhnE [K02042]
* phnE (V8F66_14180): (GenBank) phosphonate ABC transporter, permease protein PhnE [K02042]
* phnE (V8F66_20295): (GenBank) phosphonate ABC transporter, permease protein PhnE [K02042]
* phnE (V8F66_20300): (GenBank) phosphonate ABC transporter, permease protein PhnE [K02042]
* phnC (V8F66_01320): (GenBank) phosphonate ABC transporter ATP-binding protein [K02041; EC 7.3.2.2]
* phnC (V8F66_14170): (GenBank) phosphonate ABC transporter ATP-binding protein [K02041; EC 7.3.2.2]
* phnC (V8F66_20290): (GenBank) phosphonate ABC transporter ATP-binding protein [K02041; EC 7.3.2.2]
* V8F66_13895: ATP-binding cassette domain-containing protein [K10017; EC 7.4.2.1]
* V8F66_21900: transporter substrate-binding domain-containing protein [K10036]
* V8F66_21895: amino acid ABC transporter permease [K10037]
* V8F66_20255: amino acid ABC transporter substrate-binding protein [K09969]
* V8F66_20260: amino acid ABC transporter permease [K09970]
* V8F66_20265: amino acid ABC transporter permease [K09971]
* V8F66_20270: amino acid ABC transporter ATP-binding protein [K09972; EC 7.4.2.1]
* V8F66_18500: amino acid ABC transporter permease [K10009]
* V8F66_13910: transporter substrate-binding domain-containing protein [K10022]
* V8F66_13905: ABC transporter permease [K10023]
* V8F66_13900: ABC transporter permease [K10024]
* V8F66_00615: ABC transporter substrate-binding protein [K01999]
* V8F66_08955: ABC transporter substrate-binding protein [K01999]
* V8F66_17365: ABC transporter substrate-binding protein [K01999]
* V8F66_19790: ABC transporter substrate-binding protein [K01999]
* V8F66_20695: ABC transporter substrate-binding protein [K01999]
* V8F66_20805: ABC transporter substrate-binding protein [K01999]
* V8F66_00625: branched-chain amino acid ABC transporter permease [K01997]
* V8F66_08960: branched-chain amino acid ABC transporter permease [K01997]
* V8F66_17370: branched-chain amino acid ABC transporter permease [K01997]
* V8F66_19785: branched-chain amino acid ABC transporter permease [K01997]
* V8F66_20690: branched-chain amino acid ABC transporter permease [K01997]
* V8F66_00620: branched-chain amino acid ABC transporter permease [K01998]
* V8F66_08965: branched-chain amino acid ABC transporter permease [K01998]
* V8F66_17375: branched-chain amino acid ABC transporter permease [K01998]
* V8F66_19780: branched-chain amino acid ABC transporter permease [K01998]
* V8F66_20685: branched-chain amino acid ABC transporter permease [K01998]
* V8F66_00635: ABC transporter ATP-binding protein [K01995]
* V8F66_08945: ABC transporter ATP-binding protein [K01995]
* V8F66_17380: ABC transporter ATP-binding protein [K01995]
* V8F66_19775: ABC transporter ATP-binding protein [K01995]
* V8F66_20680: ABC transporter ATP-binding protein [K01995]
* V8F66_00630: ABC transporter ATP-binding protein [K01996]
* V8F66_08950: ABC transporter ATP-binding protein [K01996]
* V8F66_17385: ABC transporter ATP-binding protein [K01996]
* V8F66_19770: ABC transporter ATP-binding protein [K01996]
* V8F66_20675: ABC transporter ATP-binding protein [K01996]
* V8F66_11830: MetQ/NlpA family ABC transporter substrate-binding protein [K02073]
* V8F66_11825: methionine ABC transporter permease [K02072]
* V8F66_11820: methionine ABC transporter ATP-binding protein [K02071]
* V8F66_05975: substrate-binding protein [K11959]
* urtA (V8F66_20035): (GenBank) urea ABC transporter substrate-binding protein [K11959]
* urtA (V8F66_20225): (GenBank) urea ABC transporter substrate-binding protein [K11959]
* V8F66_05970: branched-chain amino acid ABC transporter permease [K11960]
* urtB (V8F66_20030): (GenBank) urea ABC transporter permease subunit UrtB [K11960]
* urtB (V8F66_20220): (GenBank) urea ABC transporter permease subunit UrtB [K11960]
* V8F66_05965: ATP-binding cassette domain-containing protein [K11961]
* urtC (V8F66_20025): (GenBank) urea ABC transporter permease subunit UrtC [K11961]
* urtC (V8F66_20215): (GenBank) urea ABC transporter permease subunit UrtC [K11961]
* urtD (V8F66_20020): (GenBank) urea ABC transporter ATP-binding protein UrtD [K11962]
* urtD (V8F66_20210): (GenBank) urea ABC transporter ATP-binding protein UrtD [K11962]
* V8F66_05960: ABC transporter ATP-binding protein [K11963]
* urtE (V8F66_20015): (GenBank) urea ABC transporter ATP-binding subunit UrtE [K11963]
* urtE (V8F66_20205): (GenBank) urea ABC transporter ATP-binding subunit UrtE [K11963]
* V8F66_11170: extracellular solute-binding protein [K13893]
* V8F66_11175: microcin C ABC transporter permease YejB [K13894]
* V8F66_11180: ABC transporter permease [K13895]
* V8F66_11185: dipeptide ABC transporter ATP-binding protein [K13896]
* V8F66_15080: ABC transporter ATP-binding protein [K23184; EC 7.2.2.18]
* V8F66_04190: iron-siderophore ABC transporter substrate-binding protein [K25286]
* V8F66_15540: iron-siderophore ABC transporter substrate-binding protein [K25286]
* V8F66_04185: iron ABC transporter permease [K23186]
* V8F66_15535: iron ABC transporter permease [K23186]
* V8F66_04180: iron ABC transporter permease [K23187]
* V8F66_15530: iron ABC transporter permease [K23187]
* V8F66_04175: ABC transporter ATP-binding protein [K23188; EC 7.2.2.17, 7.2.2.-]
* V8F66_15525: ABC transporter ATP-binding protein [K23188; EC 7.2.2.17, 7.2.2.-]
* V8F66_04545: ABC transporter substrate-binding protein [K23227]
* V8F66_04575: ABC transporter substrate-binding protein [K23227]
* V8F66_04630: ABC transporter substrate-binding protein [K23227]
* V8F66_04690: ABC transporter substrate-binding protein [K23227]
* V8F66_04725: ABC transporter substrate-binding protein [K23227]
* V8F66_19860: ABC transporter substrate-binding protein [K23227]
* V8F66_20355: ABC transporter substrate-binding protein [K23227]
* fhuB (V8F66_04665): (GenBank) Fe(3+)-hydroxamate ABC transporter permease FhuB [K23228]
* V8F66_04550: ATP-binding cassette domain-containing protein [K10829; EC 7.2.2.16]
* V8F66_09720: metal ABC transporter ATP-binding protein [K11603; EC 7.2.2.5]
* V8F66_01390: metal-binding protein ZinT [K09815]
* V8F66_09175: zinc ABC transporter substrate-binding protein [K09815]
* V8F66_09165: metal ABC transporter permease [K09816]
* V8F66_09170: ATP-binding cassette domain-containing protein [K09817; EC 7.2.2.20]
* V8F66_07345: zinc ABC transporter substrate-binding protein [K11604]
* V8F66_19995: zinc ABC transporter substrate-binding protein [K11707]
* V8F66_20005: iron chelate uptake ABC transporter family permease subunit [K11708]
* V8F66_20010: metal ABC transporter permease [K11709]
* V8F66_20000: ABC transporter ATP-binding protein [K11710; EC 7.2.2.5]
* V8F66_06850: chain-length determining protein [K10107]
* V8F66_06845: ABC transporter permease [K09688]
* V8F66_06865: ATP-binding cassette domain-containing protein [K09689; EC 7.6.2.12]
* V8F66_08520: lipoprotein-releasing ABC transporter permease subunit [K09808]
* V8F66_08525: ATP-binding cassette domain-containing protein [K09810; EC 7.6.2.-]
* ccmD (V8F66_03715): (GenBank) heme exporter protein CcmD [K02196]
* V8F66_03710: heme ABC transporter permease [K02195]
* ccmB (V8F66_03705): (GenBank) heme exporter protein CcmB [K02194]
* ccmA (V8F66_03700): (GenBank) cytochrome c biogenesis heme-transporting ATPase CcmA [K02193; EC 7.6.2.5]
* lptF (V8F66_02680): (GenBank) LPS export ABC transporter permease LptF [K07091]
* lptG (V8F66_02685): (GenBank) LPS export ABC transporter permease LptG [K11720]
* lptB (V8F66_08255): (GenBank) LPS export ABC transporter ATP-binding protein [K06861; EC 7.5.2.5]
* ftsX (V8F66_02340): (GenBank) permease-like cell division protein FtsX [K09811]
* ftsE (V8F66_02335): (GenBank) cell division ATP-binding protein FtsE [K09812]
* msbA (V8F66_08540): (GenBank) lipid A export permease/ATP-binding protein MsbA [K11085; EC 7.5.2.6]
* V8F66_14870: ABC transporter ATP-binding protein [K18893]
* cydC (V8F66_11595): (GenBank) thiol reductant ABC exporter subunit CydC [K16012]
* cydC (V8F66_17090): (GenBank) thiol reductant ABC exporter subunit CydC [K16012]
* cydD (V8F66_11600): (GenBank) thiol reductant ABC exporter subunit CydD [K16013]
* cydD (V8F66_17095): (GenBank) thiol reductant ABC exporter subunit CydD [K16013]
* V8F66_04530: multidrug ABC transporter permease/ATP-binding protein [K06159]
* V8F66_04670: multidrug ABC transporter permease/ATP-binding protein [K06159]
* V8F66_04650: cyclic peptide export ABC transporter [K06160]
